# RNA processing > RNA modification > tRNA maturation > tRNA thiolation CTU1-URM1 pathway > adenylyltransferase (CNX5)

Organism: Beta vulgaris subsp. vulgaris
Source: MapMan bin assignment (MapMan store resource 534)

Genes assigned to this bin (1):
- bv4_088670_fasm

Identifier: 16.2.4.13.3
Parent bin: RNA processing > RNA modification > tRNA maturation > tRNA thiolation CTU1-URM1 pathway
